Siroheme biosynthesis in Thiothrix caldifontis

Class: Porphyrin-containing compound metabolism. Proteins placed by automatic annotation (unreviewed entries).

Sub-pathway: precorrin-2 from uroporphyrinogen III
Step 1 of 1: uroporphyrinogen-III C-methyltransferase (EC 2.1.1.107); sirohydrochlorin ferrochelatase (EC 4.99.1.4); precorrin-2 dehydrogenase (EC 1.3.1.76). Genes: cysG (SAMN05660964_00796, A0A1H3Y4C5)
  uroporphyrinogen III + 2 S-adenosyl-L-methionine = precorrin-2 + 2 S-adenosyl-L-homocysteine + H(+) [RHEA:32459]
  siroheme + 2 H(+) = sirohydrochlorin + Fe(2+) [RHEA:24360]
  precorrin-2 + NAD(+) = sirohydrochlorin + NADH + 2 H(+) [RHEA:15613]
